Siroheme biosynthesis in Shinella zoogloeoides

Class: Porphyrin-containing compound metabolism. Proteins placed by automatic annotation (unreviewed entries).

Sub-pathway: sirohydrochlorin from precorrin-2
Step 1 of 1: precorrin-2 dehydrogenase (EC 1.3.1.76). Genes: cobA (GR156_00165, A0A6N8T5Y4)
  precorrin-2 + NAD(+) = sirohydrochlorin + NADH + 2 H(+) [RHEA:15613]

Not placed at a step:
Other members. Genes: cobA (GR156_02000, A0A6N8T9F0)
